Organism: Erythrobacter longus. Proteins placed by automatic annotation (unreviewed entries).

Sub-pathway: succinyl-CoA from propanoyl-CoA
Step 1 of 3: propionyl-CoA carboxylase (EC 6.4.1.3). Genes: EH31_00590 (A0A074MEL7)
  propanoyl-CoA + hydrogencarbonate + ATP = (S)-methylmalonyl-CoA + ADP + phosphate + H(+) [RHEA:23720]

Pathway: propanoyl-CoA degradation (metabolic intermediate metabolism) in Erythrobacter longus.
